Organism: Arachis duranensis
Source: PlantRegMap
Method: promoter motif matches that lie in conserved elements or pass the FunTFBS conservation filter

Targets with a functional binding site (FunTFBS) (10):
Aradu.1P54C Aradu.1ST4W Aradu.3D1T0 Aradu.506F3 Aradu.8ZJ17 Aradu.G6ISN Aradu.HER0W Aradu.IC95M Aradu.TSF3S Aradu.W6WUP

Targets with a motif in a conserved element (116):
Aradu.03UFM, Aradu.03YNZ, Aradu.0Q088, Aradu.142E0, Aradu.15HA9, Aradu.1AC2T, Aradu.1F4A0, Aradu.1K4IQ, Aradu.1P8LP, Aradu.2447B, Aradu.26U2T, Aradu.2F2F8, Aradu.2H7DH, Aradu.316F6, Aradu.37N5F, Aradu.3EE99, Aradu.4C92A, Aradu.4UF6Z, Aradu.4YG62, Aradu.5A3J5, Aradu.63FUW, Aradu.6A5G6, Aradu.6D9LS, Aradu.6H5JS, Aradu.6RE94,
Aradu.72R2N, Aradu.73GC4, Aradu.7G9P8, Aradu.7H3N3, Aradu.7H3UM, Aradu.89MCQ, Aradu.8MU6L, Aradu.8W1TJ, Aradu.911BS, Aradu.97XXG, Aradu.AY7XX, Aradu.B4D3A, Aradu.BXG29, Aradu.C14VV, Aradu.CJ7MQ, Aradu.D252Q, Aradu.DP96I, Aradu.DQQ0U, Aradu.E3ZED, Aradu.E8TZV, Aradu.FK6DC, Aradu.FLF9T, Aradu.G7BFP, Aradu.G9UE9, Aradu.H4VY0,
Aradu.H9IXG, Aradu.HB0SB, Aradu.HE8A8, Aradu.HLZ7U, Aradu.HNC2N, Aradu.I4YNH, Aradu.IH9L0, Aradu.IS3JX, Aradu.JA0IN, Aradu.JMZ0B, Aradu.JVQ4S, Aradu.KI4TB, Aradu.L542Q, Aradu.M566R, Aradu.M9FCE, Aradu.MF9V2, Aradu.N2PLN, Aradu.N5YAX, Aradu.N886B, Aradu.N90WJ, Aradu.NC5SJ, Aradu.NRF9P, Aradu.P0L8F, Aradu.P8Y29, Aradu.PAZ8D,
Aradu.PNV3Z, Aradu.PQ060, Aradu.PU0PL, Aradu.PY4IF, Aradu.Q4LZ3, Aradu.Q9810, Aradu.RQ2PL, Aradu.RRR8S, Aradu.RS6Y2, Aradu.RV5XK, Aradu.RWW7R, Aradu.S1C9T, Aradu.SK01T, Aradu.SP7U9, Aradu.SY4E9, Aradu.T00D1, Aradu.T9UI2, Aradu.TD4S7, Aradu.TH8U7, Aradu.TJ6L9, Aradu.U5Z1W, Aradu.UR6GE, Aradu.UYU6S, Aradu.V3P1V, Aradu.V7R89,
Aradu.VT50X, Aradu.W5GBU, Aradu.W9541, Aradu.WN549, Aradu.X0HJW, Aradu.X67U6, Aradu.X7PAC, Aradu.XN4NY, Aradu.XN6PZ, Aradu.XZN3R, Aradu.YCK8S, Aradu.YK2KM, Aradu.Z21S2, Aradu.ZP2LZ, Aradu.ZS8UE, Aradu.ZSW0S

Regulon: Aradu.Q80P2 targets
